Flavobacterium_frigidarium_S12_bc09_testmultiplegenomes (TheMEMOLab/SalmonMicrobialGenomeAtlas_SMGA): Fatty acid biosynthesis
Organism: Flavobacterium frigidarium
34 reactions and 19 genes.
The model file names no subsystems; reactions are grouped by the subsystem or pathway that their identifiers have in BiGG, VMH, KEGG or MetaCyc, so a group may be only a fragment of its pathway.

1. Acetyl CoA carbon dioxide ligase ADP forming (R_rxn00533), EC 6.4.1.2
   ATP + Bicarbonate + Acetyl-CoA → H+ + ADP + Phosphate + Malonyl CoA  (cytosol)
   Genes: Flavobacterium_frigidarium_S12_bc09__testmultiplegenomes.RAST.CDS.2427 or Flavobacterium_frigidarium_S12_bc09__testmultiplegenomes.RAST.CDS.2843 or Flavobacterium_frigidarium_S12_bc09__testmultiplegenomes.RAST.CDS.2337

2. Malonyl CoA acyl carrier protein S malonyltransferase (R_rxn05465), EC 2.3.1.39, 2.3.1.85, 2.3.1.86
   H+ + Malonyl CoA + ACP ⇌ CoA + Malonyl-[acyl-carrier protein]  (cytosol)
   Genes: (Flavobacterium_frigidarium_S12_bc09__testmultiplegenomes.RAST.CDS.1486 or Flavobacterium_frigidarium_S12_bc09__testmultiplegenomes.RAST.CDS.99) or Flavobacterium_frigidarium_S12_bc09__testmultiplegenomes.RAST.CDS.462

3. Octanoyl acyl carrier protein malonyl acyl carrier protein C acyltransferase decarboxylating (R_rxn05343), EC 2.3.1.179, 2.3.1.180, 2.3.1.41
   Octanoyl-ACP (n-C8:0ACP) + Malonyl-[acyl-carrier protein] → CO2 + 3 Oxodecanoyl acyl carrier protein + ACP  (cytosol)
   Genes: Flavobacterium_frigidarium_S12_bc09__testmultiplegenomes.RAST.CDS.1485 or (Flavobacterium_frigidarium_S12_bc09__testmultiplegenomes.RAST.CDS.3113 or Flavobacterium_frigidarium_S12_bc09__testmultiplegenomes.RAST.CDS.98)

4. 3R 3 Hydroxydecanoyl acyl carrier protein NADP plus oxidoreductase (R_rxn05338), EC 1.1.1.100, 2.3.1.85, 2.3.1.86
   NADP+ + 3R 3 Hydroxydecanoyl acyl carrier protein ⇌ H+ + NADPH + 3 Oxodecanoyl acyl carrier protein  (cytosol)
   Genes: Flavobacterium_frigidarium_S12_bc09__testmultiplegenomes.RAST.CDS.1636

5. acetyl CoA acyl carrier protein S acetyltransferase (R_rxn05349), EC 2.3.1.179, 2.3.1.180, 2.3.1.38
   Acetyl-CoA + ACP ⇌ CoA + Acetyl-ACP  (cytosol)
   Genes: Flavobacterium_frigidarium_S12_bc09__testmultiplegenomes.RAST.CDS.1486 or Flavobacterium_frigidarium_S12_bc09__testmultiplegenomes.RAST.CDS.99

6. Acyl acyl carrier protein malonyl acyl carrier protein C acyltransferase decarboxylating (R_rxn05347), EC 2.3.1.179, 2.3.1.180, 2.3.1.41
   Malonyl-[acyl-carrier protein] + Acetyl-ACP → CO2 + Acetoacetyl-ACP + ACP  (cytosol)
   Genes: Flavobacterium_frigidarium_S12_bc09__testmultiplegenomes.RAST.CDS.1485 or (Flavobacterium_frigidarium_S12_bc09__testmultiplegenomes.RAST.CDS.98 or Flavobacterium_frigidarium_S12_bc09__testmultiplegenomes.RAST.CDS.3113)

7. Acyl carrier protein acetyltransferase (R_rxn05458)
   H+ + CoA + Palmitoyl-ACP (n-C16:0ACP) ⇌ Palmitoyl-CoA (n-C16:0CoA) + ACP  (cytosol)
   Genes: Flavobacterium_frigidarium_S12_bc09__testmultiplegenomes.RAST.CDS.462

8. 3R 3 Hydroxybutanoyl acyl carrier protein NADP plus oxidoreductase (R_rxn05339), EC 1.1.1.100, 2.3.1.85, 2.3.1.86
   NADP+ + 3R 3 Hydroxybutanoyl acyl carrier protein ⇌ NADPH + Acetoacetyl-ACP  (cytosol)
   Genes: Flavobacterium_frigidarium_S12_bc09__testmultiplegenomes.RAST.CDS.1636

9. Tetradecanoyl acyl carrier protein malonyl acyl carrier protein C acyltransferase decarboxylating (R_rxn05344), EC 2.3.1.179, 2.3.1.180, 2.3.1.41
   Myristoyl-ACP (n-C14:0ACP) + Malonyl-[acyl-carrier protein] → CO2 + 3 Oxohexadecanoyl acp + ACP  (cytosol)
   Genes: Flavobacterium_frigidarium_S12_bc09__testmultiplegenomes.RAST.CDS.1485 or (Flavobacterium_frigidarium_S12_bc09__testmultiplegenomes.RAST.CDS.3113 or Flavobacterium_frigidarium_S12_bc09__testmultiplegenomes.RAST.CDS.98)

10. 3R 3 Hydroxypalmitoyl acyl carrier protein NADP plus oxidoreductase (R_rxn05336), EC 1.1.1.100, 2.3.1.85, 2.3.1.86
   NADP+ + 3R 3 Hydroxypalmitoyl acyl carrier protein ⇌ NADPH + 3 Oxohexadecanoyl acp  (cytosol)
   Genes: Flavobacterium_frigidarium_S12_bc09__testmultiplegenomes.RAST.CDS.1636

11. dodecanoyl acyl carrier protein malonyl acyl carrier protein C acyltransferase decarboxylating (R_rxn05345), EC 2.3.1.179, 2.3.1.180, 2.3.1.41
   Dodecanoyl-ACP (n-C12:0ACP) + Malonyl-[acyl-carrier protein] → CO2 + 3 Oxotetradecanoyl acyl carrier protein + ACP  (cytosol)
   Genes: Flavobacterium_frigidarium_S12_bc09__testmultiplegenomes.RAST.CDS.1485 or (Flavobacterium_frigidarium_S12_bc09__testmultiplegenomes.RAST.CDS.98 or Flavobacterium_frigidarium_S12_bc09__testmultiplegenomes.RAST.CDS.3113)

12. 3R 3 Hydroxytetradecanoyl acyl carrier protein NADP plus oxidoreductase (R_rxn05342), EC 1.1.1.100, 2.3.1.85, 2.3.1.86
   NADP+ + (R)-3-Hydroxytetradecanoyl-[acyl-carrier protein] ⇌ NADPH + 3 Oxotetradecanoyl acyl carrier protein  (cytosol)
   Genes: Flavobacterium_frigidarium_S12_bc09__testmultiplegenomes.RAST.CDS.1636

13. butyryl acyl carrier protein malonyl acyl carrier protein C acyltransferase decarboxylating (R_rxn05346), EC 2.3.1.179, 2.3.1.180, 2.3.1.41
   Butyryl-ACP (n-C4:0ACP) + Malonyl-[acyl-carrier protein] → CO2 + 3 Oxohexanoyl acyl carrier protein + ACP  (cytosol)
   Genes: Flavobacterium_frigidarium_S12_bc09__testmultiplegenomes.RAST.CDS.1485 or (Flavobacterium_frigidarium_S12_bc09__testmultiplegenomes.RAST.CDS.3113 or Flavobacterium_frigidarium_S12_bc09__testmultiplegenomes.RAST.CDS.98)

14. 3R 3 Hydroxyhexanoyl acyl carrier protein NADP plus oxidoreductase (R_rxn05337), EC 1.1.1.100, 2.3.1.85, 2.3.1.86
   NADP+ + 3 Hydroxyhexanoyl acp ⇌ NADPH + 3 Oxohexanoyl acyl carrier protein  (cytosol)
   Genes: Flavobacterium_frigidarium_S12_bc09__testmultiplegenomes.RAST.CDS.1636

15. Decanoyl acyl carrier protein malonyl acyl carrier protein C acyltransferase decarboxylating (R_rxn05348), EC 2.3.1.179, 2.3.1.180, 2.3.1.41
   Decanoyl-ACP (n-C10:0ACP) + Malonyl-[acyl-carrier protein] → CO2 + 3 Oxododecanoyl acyl carrier protein + ACP  (cytosol)
   Genes: Flavobacterium_frigidarium_S12_bc09__testmultiplegenomes.RAST.CDS.1485 or (Flavobacterium_frigidarium_S12_bc09__testmultiplegenomes.RAST.CDS.98 or Flavobacterium_frigidarium_S12_bc09__testmultiplegenomes.RAST.CDS.3113)

16. 3R 3 Hydroxydodecanoyl acyl carrier protein NADP plus oxidoreductase (R_rxn05340), EC 1.1.1.100, 2.3.1.85, 2.3.1.86
   NADP+ + 3 Hydroxydodecanoyl acyl carrier protein ⇌ NADPH + 3 Oxododecanoyl acyl carrier protein  (cytosol)
   Genes: Flavobacterium_frigidarium_S12_bc09__testmultiplegenomes.RAST.CDS.1636

17. hexanoyl acyl carrier protein malonyl acyl carrier protein C acyltransferase decarboxylating (R_rxn05350), EC 2.3.1.179, 2.3.1.180, 2.3.1.41
   H+ + Hexanoyl-ACP (n-C6:0ACP) + Malonyl-[acyl-carrier protein] → CO2 + 3 Oxooctanoyl acyl carrier protein + ACP  (cytosol)
   Genes: Flavobacterium_frigidarium_S12_bc09__testmultiplegenomes.RAST.CDS.1485 or (Flavobacterium_frigidarium_S12_bc09__testmultiplegenomes.RAST.CDS.3113 or Flavobacterium_frigidarium_S12_bc09__testmultiplegenomes.RAST.CDS.98)

18. 3R 3 Hydroxyoctanoyl acyl carrier protein NADP plus oxidoreductase (R_rxn05341), EC 1.1.1.100, 2.3.1.85, 2.3.1.86
   NADP+ + 3 Hydroxyoctanoyl acyl carrier protein ⇌ H+ + NADPH + 3 Oxooctanoyl acyl carrier protein  (cytosol)
   Genes: Flavobacterium_frigidarium_S12_bc09__testmultiplegenomes.RAST.CDS.1636

19. FabH (R_rxn08766), EC 2.3.1.180
   Acetyl-CoA + Malonyl-[acyl-carrier protein] → CO2 + CoA + Acetoacetyl-ACP  (cytosol)
   Genes: Flavobacterium_frigidarium_S12_bc09__testmultiplegenomes.RAST.CDS.2593 or Flavobacterium_frigidarium_S12_bc09__testmultiplegenomes.RAST.CDS.2741 or Flavobacterium_frigidarium_S12_bc09__testmultiplegenomes.RAST.CDS.179

20. Tetradecanoyl acyl carrier protein malonyl CoA C acyltransferasedecarboxylating oxoacyl and enoyl reducing (R_rxn05323), EC 1.3.1.9, 2.3.1.86
   2 H+ + NADH + Trans-Tetradec-2-enoyl-[acyl-carrier protein] → NAD+ + Myristoyl-ACP (n-C14:0ACP)  (cytosol)
   Genes: Flavobacterium_frigidarium_S12_bc09__testmultiplegenomes.RAST.CDS.1105 or Flavobacterium_frigidarium_S12_bc09__testmultiplegenomes.RAST.CDS.1108

21. 3R 3 Hydroxybutanoyl acyl carrier protein hydro lyase (R_rxn05329), EC 4.2.1.58
   3R 3 Hydroxybutanoyl acyl carrier protein ⇌ H2O + But-2-enoyl-[acyl-carrier protein]  (cytosol)
   Genes: Flavobacterium_frigidarium_S12_bc09__testmultiplegenomes.RAST.CDS.1484 or Flavobacterium_frigidarium_S12_bc09__testmultiplegenomes.RAST.CDS.1644

22. Butyryl acyl carrier protein malonyl CoA C acyltransferasedecarboxylating oxoacyl and enoyl reducing (R_rxn05322), EC 1.3.1.9, 2.3.1.86
   2 H+ + NADH + But-2-enoyl-[acyl-carrier protein] → NAD+ + Butyryl-ACP (n-C4:0ACP)  (cytosol)
   Genes: Flavobacterium_frigidarium_S12_bc09__testmultiplegenomes.RAST.CDS.1105 or Flavobacterium_frigidarium_S12_bc09__testmultiplegenomes.RAST.CDS.1108

23. 3R 3 Hydroxybutanoyl acyl carrier protein hydro lyase (R_rxn05330), EC 2.3.1.85, 2.3.1.86, 4.2.1.58
   3 Hydroxyhexanoyl acp ⇌ H2O + Trans Hex 2 enoyl acp  (cytosol)
   Genes: Flavobacterium_frigidarium_S12_bc09__testmultiplegenomes.RAST.CDS.1644 or Flavobacterium_frigidarium_S12_bc09__testmultiplegenomes.RAST.CDS.1484

24. Hexanoyl acyl carrier protein malonyl CoA C acyltransferasedecarboxylating oxoacyl and enoyl reducing (R_rxn05326), EC 1.3.1.9, 2.3.1.86
   H+ + NADH + Trans Hex 2 enoyl acp → NAD+ + Hexanoyl-ACP (n-C6:0ACP)  (cytosol)
   Genes: Flavobacterium_frigidarium_S12_bc09__testmultiplegenomes.RAST.CDS.1105 or Flavobacterium_frigidarium_S12_bc09__testmultiplegenomes.RAST.CDS.1108

25. 3R 3 Hydroxybutanoyl acyl carrier protein hydro lyase (R_rxn05331), EC 2.3.1.85, 2.3.1.86, 4.2.1.58
   3 Hydroxydodecanoyl acyl carrier protein ⇌ H2O + Trans Dodec 2 enoyl acyl carrier protein  (cytosol)
   Genes: Flavobacterium_frigidarium_S12_bc09__testmultiplegenomes.RAST.CDS.1644 or Flavobacterium_frigidarium_S12_bc09__testmultiplegenomes.RAST.CDS.1484

26. Dodecanoyl acyl carrier protein malonyl CoA C acyltransferasedecarboxylating oxoacyl and enoyl reducing (R_rxn05324), EC 1.3.1.9, 2.3.1.86
   2 H+ + NADH + Trans Dodec 2 enoyl acyl carrier protein → NAD+ + Dodecanoyl-ACP (n-C12:0ACP)  (cytosol)
   Genes: Flavobacterium_frigidarium_S12_bc09__testmultiplegenomes.RAST.CDS.1105 or Flavobacterium_frigidarium_S12_bc09__testmultiplegenomes.RAST.CDS.1108

27. 3R 3 Hydroxypalmitoyl acyl carrier protein hydro lyase (R_rxn05332), EC 2.3.1.85, 2.3.1.86, 4.2.1.61
   3R 3 Hydroxypalmitoyl acyl carrier protein ⇌ H2O + Trans-Hexadec-2-enoyl-[acyl-carrier protein]  (cytosol)
   Genes: Flavobacterium_frigidarium_S12_bc09__testmultiplegenomes.RAST.CDS.1484 or Flavobacterium_frigidarium_S12_bc09__testmultiplegenomes.RAST.CDS.1644

28. Hexadecanoyl acyl carrier protein malonyl CoA C acyltransferasedecarboxylating oxoacyl and enoyl reducing (R_rxn05328), EC 1.3.1.9, 2.3.1.86
   H+ + NADH + Trans-Hexadec-2-enoyl-[acyl-carrier protein] → NAD+ + Palmitoyl-ACP (n-C16:0ACP)  (cytosol)
   Genes: Flavobacterium_frigidarium_S12_bc09__testmultiplegenomes.RAST.CDS.1105 or Flavobacterium_frigidarium_S12_bc09__testmultiplegenomes.RAST.CDS.1108

29. Oleoyl acyl carrier protein hydrolase (R_rxn06033), EC 2.3.1.85, 3.1.2.14
   H2O + Palmitoyl-ACP (n-C16:0ACP) → Hexadecanoate (n-C16:0) + ACP  (cytosol)
   Genes: Flavobacterium_frigidarium_S12_bc09__testmultiplegenomes.RAST.CDS.1113

30. Palmitate CoA ligase AMP forming (R_rxn00947), EC 6.2.1.3
   ATP + CoA + Hexadecanoate (n-C16:0) → H+ + Diphosphate + AMP + Palmitoyl-CoA (n-C16:0CoA)  (cytosol)
   Genes: Flavobacterium_frigidarium_S12_bc09__testmultiplegenomes.RAST.CDS.2264

31. 3R 3 Hydroxybutanoyl acyl carrier protein hydro lyase (R_rxn05333), EC 2.3.1.85, 2.3.1.86, 4.2.1.58
   3R 3 Hydroxydecanoyl acyl carrier protein → H2O + H+ + Trans Dec 2 enoyl acyl carrier protein  (cytosol)
   Genes: unknown gene

32. Decanoyl acyl carrier protein malonyl CoA C acyltransferasedecarboxylating oxoacyl and enoyl reducing (R_rxn05327), EC 1.3.1.9, 2.3.1.86
   2 H+ + NADH + Trans Dec 2 enoyl acyl carrier protein → NAD+ + Decanoyl-ACP (n-C10:0ACP)  (cytosol)
   Genes: Flavobacterium_frigidarium_S12_bc09__testmultiplegenomes.RAST.CDS.1105 or Flavobacterium_frigidarium_S12_bc09__testmultiplegenomes.RAST.CDS.1108

33. 3R 3 Hydroxybutanoyl acyl carrier protein hydro lyase (R_rxn05334), EC 2.3.1.85, 2.3.1.86, 4.2.1.58
   3 Hydroxyoctanoyl acyl carrier protein ⇌ H2O + Trans Oct 2 enoyl acp  (cytosol)
   Genes: Flavobacterium_frigidarium_S12_bc09__testmultiplegenomes.RAST.CDS.1484 or Flavobacterium_frigidarium_S12_bc09__testmultiplegenomes.RAST.CDS.1644

34. Octanoyl acyl carrier protein malonyl CoA C acyltransferasedecarboxylating oxoacyl and enoyl reducing (R_rxn05325), EC 1.3.1.9, 2.3.1.86
   H+ + NADH + Trans Oct 2 enoyl acp → NAD+ + Octanoyl-ACP (n-C8:0ACP)  (cytosol)
   Genes: Flavobacterium_frigidarium_S12_bc09__testmultiplegenomes.RAST.CDS.1105 or Flavobacterium_frigidarium_S12_bc09__testmultiplegenomes.RAST.CDS.1108